# Biosynthesis of various plant secondary metabolites - Morococcus cerebrosus
KEGG pathway mcer00999
Organism: Morococcus cerebrosus (Prokaryotes > Bacteria > Betaproteobacteria > Morococcus)
The steps and any description are KEGG's general ones. This genome's genes are matched to them by orthology.
Class: Metabolism > Biosynthesis of other secondary metabolites

[Reactions]
  L-Methionine => S-Adenosyl-L-methionine. Orthophosphate + Diphosphate + S-Adenosyl-L-methionine <=> ATP + L-Methionine + H2O (R00177, EC 2.5.1.6). Catalysed by S-adenosylmethionine synthetase: metK (MON37_02105).
  3-Dehydroshikimate => 3,5-Dehydroshikimate. 3-Dehydroshikimate + NADP+ <=> 3,5-Dehydroshikimate + NADPH + H+ (R12885, EC 1.1.1.25). Catalysed by shikimate dehydrogenase: aroE (MON37_02345).

[Compounds on the reference map, across all species]
S-Adenosyl-L-methionine; Acetyl-CoA; Oxaloacetate; L-Aspartate; L-Methionine; Phosphoenolpyruvate; L-Tryptophan; L-Phenylalanine; L-Tyrosine; Malonyl-CoA; Anthranilate; Agmatine; p-Coumaroyl-CoA; Chorismate; Prephenate; Caffeoyl-CoA; Geranylgeranyl diphosphate; Feruloyl-CoA; trans-Cinnamate; trans,trans-Farnesyl diphosphate; Indole; Shikimate; Coniferyl alcohol; Squalene; Bergaptol; Xanthotoxol; (S)-2,3-Epoxysqualene; 1-O-Galloyl-beta-D-glucose; 3-(2-Hydroxyphenyl)propanoate; Gallate; Scopolin; Bergapten; Scopoletin; trans-2-Hydroxycinnamate; Xanthotoxin; Isopimpinellin; Dihydrocoumarin; 3-Dehydroshikimate; 5-Hydroxyxanthotoxin; Indoleglycerol phosphate; p-Coumaroylagmatine; Pentagalloylglucose; DIMBOA-glucoside; trans-beta-D-Glucosyl-2-hydroxycinnamate; Nicotianamine; (+)-Pinoresinol; cis-2-Hydroxycinnamate; cis-beta-D-Glucosyl-2-hydroxycinnamate; Coumarin; Zeaxanthin; Dronabinol; Cannabidiol; Gramine; Hordatine A; Hordatine B; Crocetin; Crocin; beta-Amyrin; Echinocystic acid; Ginsenoside Rg1; Quillaic acid; Angelicin; Esculetin; Fraxetin; Marmesin; Psoralen; Scoparone; Umbelliferone; Deoxypodophyllotoxin; Dihydroanhydropodorhizol; Lariciresinol; Matairesinol; Cannabidiolic acid; Podophyllotoxin; 3-Hydroxyindolin-2-one; Indolin-2-one; 2'-Deoxymugineic acid; 3''-Deamino-3''-oxonicotianamine; Mugineic acid; 3-Epihydroxymugineic acid; 3-Epihydroxy-2'-deoxymugineic acid; HBOA; DIBOA; DIBOA-glucoside; Picrocrocin; Safranal; Oleanolic acid; trans-Crocetin (beta-D-glucosyl) (beta-D-gentibiosyl) ester; TRIBOA-glucoside; Isoscopoletin; Osthenol; Demethylsuberosin; Secoisolariciresinol; Feruloylagmatine; (+)-Columbianetin; Crocetin dialdehyde; (3S)-3-Hydroxycyclocitral; Dammarenediol-II; beta-D-Glucosyl crocetin; Bis(beta-D-glucosyl) crocetin; beta-D-Gentiobiosyl crocetin; Cannabigerolate; 3,5,7-Trioxododecanoyl-CoA; 2,4-Dihydroxy-6-pentylbenzoate; (-)-Lariciresinol; (-)-Pinoresinol; (+)-Secoisolariciresinol; Ginsenoside Rb1; Protopanaxadiol; Protopanaxatriol; Ginsenoside Rd; Ginsenoside Rg3; Ginsenoside F2; Ginsenoside F1; beta-Citraurin; Bursehernin; (-)-5'-Demethylyatein; Pluviatolide; 6-Hydroxyferuloyl-CoA; 3-(Aminomethyl)indole; (1H-Indol-3-yl)-N-methylmethanamine; Delta9-Tetrahydrocannabinolate; Sideretin; 2,4-Dihydroxycinnamoyl-CoA; Ginsenoside C-K; (20S)-Ginsenoside Rh2; Ginsenoside Rh1; Bergamottin; Epoxybergamottin; 6',7'-Dihydroxybergamottin; 3,5-Dehydroshikimate; 5,8-Dihydroxypsoralen; 8-Hydroxybergapten; 6,7,8-Trihydroxycoumarin; Quillaic acid 3-O-beta-D-glucuronide; Quillaic acid 3-O-beta-D-galactosyl-1,2-beta-D-glucuronide; Quillaic acid 3-O-beta-D-xylosyl-1,3-(beta-D-galactosyl-1,2)-beta-D-glucuronide; Quillaic acid 3-O-alpha-L-rhamnosyl-1,3-(beta-D-galactosyl-1,2)-beta-D-glucuronide; Quillaic acid 3-O-beta-D-xylosyl-1,3-(beta-D-galactosyl-1,2)-beta-D-glucuronide-28-O-beta-D-fucoside; Quillaic acid 3-O-alpha-L-rhamnosyl-1,3-(beta-D-galactosyl-1,2)-beta-D-glucuronide-28-O-beta-D-fucoside; Quillaic acid 3-O-beta-D-xylosyl-1,3-(beta-D-galactosyl-1,2)-beta-D-glucuronide-28-O-alpha-L-rhamnosyl-1,2-beta-D-fucoside; Quillaic acid 3-O-alpha-L-rhamnosyl-1,3-(beta-D-galactosyl-1,2)-beta-D-glucuronide-28-O-alpha-L-rhamnosyl-1,2-beta-D-fucoside; Quillaic acid 3-O-beta-D-xylosyl-1,3-(beta-D-galactosyl-1,2)-beta-D-glucuronide-28-O-beta-D-xylosyl-1,4-alpha-L-rhamnosyl-1,2-beta-D-fucoside; Quillaic acid 3-O-alpha-L-rhamnosyl-1,3-(beta-D-galactosyl-1,2)-beta-D-glucuronide-28-O-beta-D-xylosyl-1,4-alpha-L-rhamnosyl-1,2-beta-D-fucoside; Quillaic acid 3-O-beta-D-xylosyl-1,3-(beta-D-galactosyl-1,2)-beta-D-glucuronide-28-O-beta-D-xylosyl-1,3-beta-D-xylosyl-1,4-alpha-L-rhamnosyl-1,2-beta-D-fucoside; Quillaic acid 3-O-alpha-L-rhamnosyl-1,3-(beta-D-galactosyl-1,2)-beta-D-glucuronide-28-O-beta-D-xylosyl-1,3-beta-D-xylosyl-1,4-alpha-L-rhamnosyl-1,2-beta-D-fucoside; Quillaic acid 3-O-beta-D-xylosyl-1,3-(beta-D-galactosyl-1,2)-beta-D-glucuronide-28-O-beta-D-apiosyl-1,3-beta-D-xylosyl-1,4-alpha-L-rhamnosyl-1,2-beta-D-fucoside; Quillaic acid 3-O-alpha-L-rhamnosyl-1,3-(beta-D-galactosyl-1,2)-beta-D-glucuronide-28-O-beta-D-apiosyl-1,3-beta-D-xylosyl-1,4-alpha-L-rhamnosyl-1,2-beta-D-fucoside; Quillaic acid 3-O-beta-D-xylosyl-1,3-(beta-D-galactosyl-1,2)-beta-D-glucuronide 28-O-beta-D-apiosyl-1,3-beta-D-xylosyl-1,4-(beta-D-glucosyl-1,3)-alpha-L-rhamnosyl-1,2-(alpha-L-rhamnosyl-1,3)-4-O-acetyl-beta-D-fucoside

[Related pathways]
  Glycolysis / Gluconeogenesis; Citrate cycle (TCA cycle); Cysteine and methionine metabolism; Phenylalanine, tyrosine and tryptophan biosynthesis; Terpenoid backbone biosynthesis
